Clusters of the STRING functional association network
Organism: Bacillus anthracis str. 'Ames Ancestor'

Protein carrier chaperone, and RNA 5-end processing: yidD, spoIIIJ1, spoIIIJ2, rnpA, rpmH
Mixed, incl. IDEAL domain, and CBS domain: GBAA_RS07370, GBAA_RS07815, GBAA_RS07820, cbpB, ribT, GBAA_RS23110, GBAA_RS26400
Mixed, incl. DNA replication, synthesis of RNA primer, and Bacterial ABC transporter EcsB: GBAA_RS01385, GBAA_RS04595, ecsA, ecsB, ecsC, spxA1, GBAA_RS06205, dnaD, gpsB, GBAA_RS13035, ltaS, GBAA_RS18190, GBAA_RS20115, GBAA_RS20340, GBAA_RS21870, dnaI, dnaB, GBAA_RS23740, ezrA, GBAA_RS23940, GBAA_RS24085, GBAA_RS25375, rpoE, GBAA_RS27400
Mixed, incl. DNA replication, synthesis of RNA primer, and RNA polymerase activity: spxA1, GBAA_RS06205, dnaD, gpsB, GBAA_RS13035, ltaS, GBAA_RS18190, GBAA_RS20340, GBAA_RS21870, dnaI, dnaB, GBAA_RS23740, ezrA, GBAA_RS23940, GBAA_RS24085, rpoE
Mixed, incl. RNA polymerase activity, and Penicillin-binding Protein dimerisation domain: spxA1, gpsB, GBAA_RS13035, GBAA_RS18190, GBAA_RS20340, GBAA_RS21870, ezrA, GBAA_RS23940, GBAA_RS24085, rpoE
Mixed, incl. DivIVA protein, and CamS sex pheromone cAM373: gpsB, GBAA_RS13035, GBAA_RS18190, ezrA, GBAA_RS23940
Mixed, incl. Bacterial ABC transporter EcsB, and EcsC protein: GBAA_RS01385, GBAA_RS04595, ecsA, ecsB, ecsC, GBAA_RS20115, GBAA_RS25375
Mixed, incl. Phenylalanly tRNA synthetase, tRNA-binding-domain, and Inosine triphosphate pyrophosphatase-like: ytpR, GBAA_RS24005, yjjX, GBAA_RS24020, GBAA_RS24025
Mixed, incl. Gas transport, and ArsC family: GBAA_RS32155, GBAA_RS06220, GBAA_RS06225, GBAA_RS06230, GBAA_RS25525
Mixed, incl. SRP54-type protein, GTPase domain, and Ribonuclease HII: rnhB, ylqF, sipS2, ffH, GBAA_RS19350, ftsY, lepA
Sulfatase, N-terminal, and Glucosyltransferase activity: ugtP, GBAA_RS07300, GBAA_RS07305, GBAA_RS18910, GBAA_RS21825, GBAA_RS26660
Mixed, incl. Resolvase, N terminal domain, and Protein of unknown function DUF896: GBAA_RS11085, GBAA_RS16240, GBAA_RS18245, GBAA_RS18250, GBAA_RS20440
Mixed, incl. Helix-turn-helix domain, and MecA, C-terminal domain superfamily: GBAA_RS07635, GBAA_RS07645, GBAA_RS07650, GBAA_RS07660, mecA2, ytvI
Mixed, incl. Uncharacterised conserved protein UCP034852, and Uncharacterised conserved protein UCP035040, CBS-type: GBAA_RS04675, GBAA_RS05335, GBAA_RS05345, cbpA, GBAA_RS17825, estA
Mixed, incl. Peptidase M29, and Dipeptide/tripeptide permease: GBAA_RS02770, GBAA_RS02780, GBAA_RS02785, recX, GBAA_RS02795, GBAA_RS03355, hmoB, ytxJ, GBAA_RS23950, GBAA_RS23955
Mixed, incl. Regulation of response to stress, and Oxidoreductase activity, acting on paired donors, with incorporation or reduction of molecular oxygen, NAD(P)H as one donor, and incorporation of one atom of oxygen: GBAA_RS02770, GBAA_RS02780, GBAA_RS02785, recX, GBAA_RS02795
Mixed, incl. Peptidase M29, and Dipeptide/tripeptide permease: GBAA_RS03355, hmoB, ytxJ, GBAA_RS23950, GBAA_RS23955
Mixed, incl. dUTPase, and Peptidase M42, domain 2: pepQ1, aroQ, GBAA_RS21510, GBAA_RS21515, GBAA_RS23390, GBAA_RS23395
Mixed, incl. Integral membrane protein YjbE, and MecA, C-terminal domain superfamily: GBAA_RS06190, GBAA_1202, mecA, cls2, pepF1
Horizontal gene transfer, and Type II protein secretion system complex: comC, GBAA_RS15035, GBAA_RS15040, comJ, comI, GBAA_4221, GBAA_RS20500, comGF, comGE, comGD, comGC, comGB, comGA, comEC, comEA, comFC, comFA
Prokaryotic N-terminal methylation site, and Horizontal gene transfer: comC, comGF, comGD, comGC, comGB, comGA, comEC, comEA, comFC, comFA
Prokaryotic N-terminal methylation site, and Secretion: comGF, comGD, comGC, comGB, comGA
Mixed, incl. RNA ligase activity, and Lon protease (S16) C-terminal proteolytic domain: GBAA_RS20085, GBAA_RS20090, GBAA_RS23510, GBAA_RS24045, thpR
Mixed, incl. Y_Y_Y domain, and ABC-2 type transporter: mutTA, GBAA_RS26520, GBAA_RS26900, GBAA_RS26905, GBAA_RS26910, GBAA_RS26915, GBAA_RS26920
ATP synthesis: atpC, atpD, atpG, atpA, atpH, atpF, atpE, atpB
Mixed, incl. Iron-dependent Transcriptional regulator, and IDEAL domain: GBAA_RS16820, saiR, GBAA_RS16830, GBAA_RS16835, spxA2, GBAA_RS22465, yrzR, recD2, GBAA_RS22480, cymR, GBAA_RS22500
Mixed, incl. Response to endogenous stimulus, and AAA domain: GBAA_RS22465, yrzR, recD2, GBAA_RS22480, cymR, GBAA_RS22500
Mixed, incl. IDEAL domain, and Global transcriptional regulator Spx: GBAA_RS16820, saiR, GBAA_RS16830, GBAA_RS16835, spxA2
Mixed, incl. Queuosine metabolic process, and Reverse transcriptase-like: GBAA_RS00965, GBAA_RS01225, GBAA_0226, GBAA_RS04655, GBAA_RS06740, queC, queD, queE, queF, GBAA_RS07180, GBAA_RS07185, GBAA_RS07190, GBAA_RS08200, rnhA, GBAA_RS08210, GBAA_RS08215, GBAA_RS08220, exsE, GBAA_RS08975, GBAA_RS08980, GBAA_RS08985, GBAA_RS10055, GBAA_RS11390, GBAA_RS21715, GBAA_RS22255, fabG-2, GBAA_RS23675
Mixed, incl. Queuosine metabolic process, and DoxX: GBAA_RS00965, GBAA_RS04655, GBAA_RS06740, queC, queD, queE, queF, GBAA_RS07180, GBAA_RS07185, GBAA_RS07190, exsE, GBAA_RS08975, GBAA_RS08980, GBAA_RS08985, GBAA_RS10055, GBAA_RS11390, GBAA_RS21715, GBAA_RS22255
Mixed, incl. DoxX, and Formate transport: GBAA_RS00965, GBAA_RS04655, GBAA_RS06740, GBAA_RS07180, exsE, GBAA_RS08975, GBAA_RS08980, GBAA_RS08985, GBAA_RS10055, GBAA_RS11390, GBAA_RS21715, GBAA_RS22255
Mixed, incl. Sigma-70, region 4: exsE, GBAA_RS08975, GBAA_RS08980, GBAA_RS08985, GBAA_RS10055
Reverse transcriptase-like, and UTP-monosaccharide-1-phosphate uridylyltransferase activity: GBAA_RS01225, GBAA_RS08200, rnhA, GBAA_RS08210, GBAA_RS08220
Mostly uncharacterized, incl. Ferritin-like, and UV-endonuclease UvdE: uvsE, desB, GBAA_RS02260, GBAA_RS02265, yihY, GBAA_RS02305, GBAA_RS02310, GBAA_RS02315, cax, GBAA_RS02325, yfjT, GBAA_RS02810, GBAA_RS05550, GBAA_RS05555, ypmA, GBAA_RS07950, GBAA_RS08240, GBAA_RS08365, dpS, GBAA_RS10665, GBAA_RS10670, GBAA_RS12700, desA, GBAA_RS15285, GBAA_RS15290, GBAA_RS15295, GBAA_RS15330, GBAA_RS15335, GBAA_RS15355, GBAA_RS15540, GBAA_RS16545, GBAA_RS16615, GBAA_RS16620, GBAA_RS16625, GBAA_RS32330, GBAA_RS17960, GBAA_RS18640, splB, GBAA_RS23045, GBAA_RS32465, kapB, cls
Mostly uncharacterized, incl. Ferritin-like, and UV-endonuclease UvdE: uvsE, desB, GBAA_RS02260, GBAA_RS02265, yihY, GBAA_RS02305, GBAA_RS02310, GBAA_RS02315, cax, GBAA_RS02325, yfjT, GBAA_RS02810, ypmA, GBAA_RS07950, GBAA_RS08240, dpS, desA, GBAA_RS15285, GBAA_RS15290, GBAA_RS15295, GBAA_RS15330, GBAA_RS15335, GBAA_RS15355, GBAA_RS15540, GBAA_RS16545, GBAA_RS17960, splB, GBAA_RS23045, GBAA_RS32465, kapB, cls
Mixed, incl. UV-endonuclease UvdE, and Ferritin-like: uvsE, yfjT, GBAA_RS02810, ypmA, GBAA_RS07950, GBAA_RS08240, GBAA_RS15285, GBAA_RS15290, GBAA_RS15295, GBAA_RS15330, GBAA_RS15335, GBAA_RS15355, GBAA_RS15540, splB, GBAA_RS23045, cls
Mixed, incl. Manganese catalase, and UV-endonuclease UvdE: uvsE, GBAA_RS15285, GBAA_RS15290, GBAA_RS15295, GBAA_RS15330, GBAA_RS15355, splB
Mixed, incl. YqcI/YcgG family: yfjT, GBAA_RS02810, ypmA, GBAA_RS07950, GBAA_RS08240
Mixed, incl. Fatty acid desaturase, and CsbD-like: desB, GBAA_RS02260, GBAA_RS02265, yihY, GBAA_RS02305, GBAA_RS02310, GBAA_RS02315, cax, GBAA_RS02325, dpS, desA, GBAA_RS16545, GBAA_RS17960
Mixed, incl. CsbD-like, and Calcium ion transport: GBAA_RS02305, GBAA_RS02310, GBAA_RS02315, cax, GBAA_RS02325, GBAA_RS17960
